AGORA2 Coprococcus comes ERR1022382, a genome-scale metabolic model of Coprococcus comes ERR1022382: subsystems with one or two reactions

Biotin metabolism
1. biotin-carboxyl-carrier-protein:carbon-dioxide ligase (ADP-forming) (BTNCLi)
   Holocarboxylase (biotin covalent bound to Lys residue of apoC) + ATP + Bicarbonate => ADP + Carboxybiotin-carboxyl-carrier protein + proton + hydrogenphosphate  (cytosol)
   Genes: unknown gene and ERR1022382.contigs.RAST.CDS.3182 and ERR1022382.contigs.RAST.CDS.222 and ERR1022382.contigs.RAST.CDS.3184
2. Biotin synthase (BTS4), EC 2.8.1.6
   S-Adenosyl-L-methionine + Dethiobiotin + Sulfur => Biotin + 5-Deoxyadenosine + proton + L-methionine  (cytosol)
   Genes: ERR1022382.contigs.RAST.CDS.6

Benzoate degradation
1. 4-carboxymuconolactone decarboxylase (CMLDC), EC 4.1.1.44
   2-Carboxy-2,5-dihydro-5-oxofuran-2-acetate + proton => 5-Oxo-4,5-dihydrofuran-2-acetate + Carbon dioxide  (cytosol)
   Genes: ERR1022382.contigs.RAST.CDS.988

Nucleotide sugar metabolism
1. Glucose-1-Phosphate Thymidylyltransferase (G1PTT), EC 2.7.7.24
   dTTP + D-Glucose 1-phosphate + proton => dTDP-glucose(2-) + Diphosphate  (cytosol)
   Genes: ERR1022382.contigs.RAST.CDS.2157 or ERR1022382.contigs.RAST.CDS.1985
2. DTDPglucose 4, 6-Dehydratase (TDPGDH), EC 4.2.1.46
   dTDP-glucose(2-) => dTDP-4-dehydro-6-deoxy-alpha-D-glucose(2-) + Water  (cytosol)
   Genes: ERR1022382.contigs.RAST.CDS.1986 or ERR1022382.contigs.RAST.CDS.2156

Lipopolysaccharide biosynthesis
1. Glucosyltransferase IV, reversible (GLCTR4r), EC 2.4.1.-
   hydrogenphosphate + Sucrose <=> D-Fructose + D-Glucose 1-phosphate  (cytosol)
   Genes: ERR1022382.contigs.RAST.CDS.1610
2. dTDP-4-dehydrorhamnose reductase, reversible (TDPDRRr), EC 1.1.1.133
   dTDP-4-dehydro-6-deoxy-L-mannose(2-) + proton + Nicotinamide adenine dinucleotide phosphate - reduced <=> dTDP-L-rhamnose + Nicotinamide adenine dinucleotide phosphate  (cytosol)
   Genes: ERR1022382.contigs.RAST.CDS.2155 or ERR1022382.contigs.RAST.CDS.1987

tRNA Charging
1. glutamyl-tRNA reductase (GLUTRR), EC 1.2.1.70
   L-Glutamyl-tRNA(Glu) + proton + Nicotinamide adenine dinucleotide phosphate - reduced => L-Glutamate 1-semialdehyde + Nicotinamide adenine dinucleotide phosphate + tRNA (Glu)  (cytosol)
2. Glutamyl-tRNA synthetase (GLUTRS), EC 6.1.1.17
   ATP + L-glutamate + tRNA (Glu) => AMP + L-Glutamyl-tRNA(Glu) + Diphosphate  (cytosol)
   Genes: ERR1022382.contigs.RAST.CDS.2320

Tetrahydrobiopterin metabolism
1. GTP Cyclohydrolase I (GTPCI), EC 3.5.4.16
   GTP + Water => 7,8-dihydroneopterin 3-triphosphate(4-) + Formate + proton  (cytosol)
   Genes: ERR1022382.contigs.RAST.CDS.2215

Miscellaneous
1. Carboxylic Acid Dissociation (H2CO3D), EC 4.2.1.1
   Carbon dioxide + Water <=> proton + Bicarbonate  (cytosol)
   Genes: ERR1022382.contigs.RAST.CDS.2235

Squalene and cholesterol synthesis
1. Isopentenyl-Diphosphate D-Isomerase (IPDDI), EC 5.3.3.2
   Isopentenyl diphosphate <=> Dimethylallyl diphosphate  (cytosol)
   Genes: ERR1022382.contigs.RAST.CDS.240

Oxidative phosphorylation
1. Inorganic Diphosphatase (PPA), EC 3.6.1.1
   Water + Diphosphate => proton + 2 hydrogenphosphate  (cytosol)
   Genes: ERR1022382.contigs.RAST.CDS.2106 or ERR1022382.contigs.RAST.CDS.347

Others
1. NADPH protein-disulfide oxidoreductase (PRODTHLOX)
   Nicotinamide adenine dinucleotide phosphate + Protein dithiol <=> proton + Nicotinamide adenine dinucleotide phosphate - reduced + Protein disulfide  (cytosol)
   Genes: ERR1022382.contigs.RAST.CDS.2524

Lipoate metabolism
1. RE1944 (RE1944C), EC 2.3.1.65
   ATP + Lipoate <=> lipoyl-AMP(1-) + Diphosphate  (cytosol)
   Genes: ERR1022382.contigs.RAST.CDS.2212

Selenoamino acid metabolism
1. Selenophosphate Synthase (SELNPS), EC 2.7.9.3
   ATP + Water + Selenide => AMP + hydrogenphosphate + Selenophosphate  (cytosol)
   Genes: ERR1022382.contigs.RAST.CDS.204

ROS detoxification
1. hydrogen peroxide reductase (thioredoxin) (THIORDXi), EC 1.11.1.7
   Hydrogen peroxide + Reduced thioredoxin => 2 Water + Oxidized thioredoxin  (cytosol)
   Genes: ERR1022382.contigs.RAST.CDS.675 or ERR1022382.contigs.RAST.CDS.2327 or ERR1022382.contigs.RAST.CDS.32

Sulfur metabolism
1. Thioredoxin reductase (EC 1.8.1.9) (TRDRr)
   proton + Nicotinamide adenine dinucleotide phosphate - reduced + Oxidized thioredoxin <=> Nicotinamide adenine dinucleotide phosphate + Reduced thioredoxin  (cytosol)
   Genes: ERR1022382.contigs.RAST.CDS.2328